Pathway: Peptidoglycan biosynthesis - Acetobacter orientalis
KEGG pathway aot00550
Organism: Acetobacter orientalis (Prokaryotes > Bacteria > Alphaproteobacteria > Acetobacter)
Derived from the reference map by orthology, which does not show that the pathway is active here.
Class: Metabolism > Glycan biosynthesis and metabolism

## Reactions
- UDP-N-acetyl-alpha-D-glucosamine => UDP-N-acetyl-3-(1-carboxyvinyl)-D-glucosamine. Phosphoenolpyruvate + UDP-N-acetyl-alpha-D-glucosamine <=> UDP-N-acetyl-3-(1-carboxyvinyl)-D-glucosamine + Orthophosphate (R00660, EC 2.5.1.7). Catalysed by UDP-N-acetylglucosamine 1-carboxyvinyltransferase: AcetOri_orf02080.
- UDP-N-acetyl-3-(1-carboxyvinyl)-D-glucosamine => UDP-N-acetylmuramate. UDP-N-acetylmuramate + NAD+ <=> UDP-N-acetyl-3-(1-carboxyvinyl)-D-glucosamine + NADH + H+ (R03191, EC 1.3.1.98). Catalysed by UDP-N-acetylmuramate dehydrogenase: AcetOri_orf04691.
- UDP-N-acetylmuramate => UDP-N-acetylmuramoyl-L-alanine. ATP + UDP-N-acetylmuramate + L-Alanine <=> ADP + Orthophosphate + UDP-N-acetylmuramoyl-L-alanine (R03193, EC 6.3.2.8). Catalysed by UDP-N-acetylmuramate--alanine ligase: AcetOri_orf04694.
- UDP-N-acetylmuramoyl-L-alanine => UDP-N-acetylmuramoyl-L-alanyl-D-glutamate. ATP + UDP-N-acetylmuramoyl-L-alanine + D-Glutamate <=> ADP + Orthophosphate + UDP-N-acetylmuramoyl-L-alanyl-D-glutamate (R02783, EC 6.3.2.9). Catalysed by UDP-N-acetylmuramoylalanine--D-glutamate ligase: AcetOri_orf04698.
- UDP-N-acetylmuramoyl-L-alanyl-gamma-D-glutamyl-L-lysine + D-Alanyl-D-alanine => UDPMurNAc(oyl-L-Ala-D-gamma-Glu-L-Lys-D-Ala-D-Ala). ATP + UDP-N-acetylmuramoyl-L-alanyl-gamma-D-glutamyl-L-lysine + D-Alanyl-D-alanine <=> ADP + Orthophosphate + UDPMurNAc(oyl-L-Ala-D-gamma-Glu-L-Lys-D-Ala-D-Ala) (R04573, EC 6.3.2.10). Catalysed by UDP-N-acetylmuramoyl-tripeptide--D-alanyl-D-alanine ligase: AcetOri_orf04700.
- UDPMurNAc(oyl-L-Ala-D-gamma-Glu-L-Lys-D-Ala-D-Ala) + di-trans,poly-cis-Undecaprenyl phosphate => MurAc(oyl-L-Ala-D-gamma-Glu-L-Lys-D-Ala-D-Ala)-diphospho-undecaprenol. UDPMurNAc(oyl-L-Ala-D-gamma-Glu-L-Lys-D-Ala-D-Ala) + di-trans,poly-cis-Undecaprenyl phosphate <=> UMP + MurAc(oyl-L-Ala-D-gamma-Glu-L-Lys-D-Ala-D-Ala)-diphospho-undecaprenol (R05629, EC 2.7.8.13). Catalysed by phospho-N-acetylmuramoyl-pentapeptide-transferase: AcetOri_orf04699.
- MurAc(oyl-L-Ala-D-gamma-Glu-L-Lys-D-Ala-D-Ala)-diphospho-undecaprenol => Undecaprenyl-diphospho-N-acetylmuramoyl-(N-acetylglucosamine)-L-alanyl-gamma-D-glutamyl-L-lysyl-D-alanyl-D-alanine. MurAc(oyl-L-Ala-D-gamma-Glu-L-Lys-D-Ala-D-Ala)-diphospho-undecaprenol + UDP-N-acetyl-alpha-D-glucosamine <=> Undecaprenyl-diphospho-N-acetylmuramoyl-(N-acetylglucosamine)-L-alanyl-gamma-D-glutamyl-L-lysyl-D-alanyl-D-alanine + UDP (R05662, EC 2.4.1.227). Catalysed by UDP-N-acetylglucosamine--N-acetylmuramyl-(pentapeptide) pyrophosphoryl-undecaprenol N-acetylglucosamine transferase: AcetOri_orf04695.
- UDP-N-acetylmuramoyl-L-alanyl-D-glutamate => UDP-N-acetylmuramoyl-L-alanyl-gamma-D-glutamyl-meso-2,6-diaminopimelate. ATP + UDP-N-acetylmuramoyl-L-alanyl-D-glutamate + meso-2,6-Diaminoheptanedioate <=> ADP + Orthophosphate + UDP-N-acetylmuramoyl-L-alanyl-gamma-D-glutamyl-meso-2,6-diaminopimelate (R02788, EC 6.3.2.13). Catalysed by UDP-N-acetylmuramoyl-L-alanyl-D-glutamate--2,6-diaminopimelate ligase: AcetOri_orf04703.
- UDP-N-acetylmuramoyl-L-alanyl-gamma-D-glutamyl-meso-2,6-diaminopimelate + D-Alanyl-D-alanine => UDP-N-acetylmuramoyl-L-alanyl-D-glutamyl-6-carboxy-L-lysyl-D-alanyl-D-alanine. ATP + UDP-N-acetylmuramoyl-L-alanyl-gamma-D-glutamyl-meso-2,6-diaminopimelate + D-Alanyl-D-alanine <=> ADP + Orthophosphate + UDP-N-acetylmuramoyl-L-alanyl-D-glutamyl-6-carboxy-L-lysyl-D-alanyl-D-alanine (R04617, EC 6.3.2.10). Catalysed by UDP-N-acetylmuramoyl-tripeptide--D-alanyl-D-alanine ligase: AcetOri_orf04700.
- UDP-N-acetylmuramoyl-L-alanyl-D-glutamyl-6-carboxy-L-lysyl-D-alanyl-D-alanine + di-trans,poly-cis-Undecaprenyl phosphate => Undecaprenyl-diphospho-N-acetylmuramoyl-L-alanyl-D-glutamyl-meso-2,6-diaminopimeloyl-D-alanyl-D-alanine. UDP-N-acetylmuramoyl-L-alanyl-D-glutamyl-6-carboxy-L-lysyl-D-alanyl-D-alanine + di-trans,poly-cis-Undecaprenyl phosphate <=> UMP + Undecaprenyl-diphospho-N-acetylmuramoyl-L-alanyl-D-glutamyl-meso-2,6-diaminopimeloyl-D-alanyl-D-alanine (R05630, EC 2.7.8.13). Catalysed by phospho-N-acetylmuramoyl-pentapeptide-transferase: AcetOri_orf04699.
- Undecaprenyl-diphospho-N-acetylmuramoyl-L-alanyl-D-glutamyl-meso-2,6-diaminopimeloyl-D-alanyl-D-alanine => Undecaprenyl-diphospho-N-acetylmuramoyl-(N-acetylglucosamine)-L-alanyl-D-glutamyl-meso-2,6-diaminopimeloyl-D-alanyl-D-alanine. Undecaprenyl-diphospho-N-acetylmuramoyl-L-alanyl-D-glutamyl-meso-2,6-diaminopimeloyl-D-alanyl-D-alanine + UDP-N-acetyl-alpha-D-glucosamine <=> Undecaprenyl-diphospho-N-acetylmuramoyl-(N-acetylglucosamine)-L-alanyl-D-glutamyl-meso-2,6-diaminopimeloyl-D-alanyl-D-alanine + UDP (R05032, EC 2.4.1.227). Catalysed by UDP-N-acetylglucosamine--N-acetylmuramyl-(pentapeptide) pyrophosphoryl-undecaprenol N-acetylglucosamine transferase: AcetOri_orf04695.
- UDP-N-acetyl-3-(1-carboxyvinyl)-D-glucosamine => UDP-N-acetylmuramate. UDP-N-acetylmuramate + NADP+ <=> UDP-N-acetyl-3-(1-carboxyvinyl)-D-glucosamine + NADPH + H+ (R03192, EC 1.3.1.98). Catalysed by UDP-N-acetylmuramate dehydrogenase: AcetOri_orf04691.
- D-Alanine <=> D-Alanyl-D-alanine. ATP + 2 D-Alanine <=> ADP + Orthophosphate + D-Alanyl-D-alanine (R01150, EC 6.3.2.4). Catalysed by D-alanine-D-alanine ligase: AcetOri_orf04690.
- trans,trans-Farnesyl diphosphate => di-trans,poly-cis-Undecaprenyl diphosphate. trans,trans-Farnesyl diphosphate + 8 Isopentenyl diphosphate <=> di-trans,poly-cis-Undecaprenyl diphosphate + 8 Diphosphate (R06447, EC 2.5.1.31). Catalysed by undecaprenyl diphosphate synthase: AcetOri_orf01738.
- di-trans,poly-cis-Undecaprenyl diphosphate => di-trans,poly-cis-Undecaprenyl phosphate. di-trans,poly-cis-Undecaprenyl diphosphate + H2O <=> di-trans,poly-cis-Undecaprenyl phosphate + Orthophosphate (R05627, EC 3.6.1.27). Catalysed by undecaprenyl-diphosphatase: AcetOri_orf00320.

## Other genes on the map
- AcetOri_orf03156: penicillin-binding protein [K05366; EC 2.4.99.28, 3.4.16.4]
- AcetOri_orf04696: cell division protein FtsW [K03588; EC 2.4.99.28]
- AcetOri_orf03183: rod shape-determining protein RodA [K05837; EC 2.4.99.28]
- AcetOri_orf03185: penicillin-binding protein 2 [K05515; EC 3.4.16.4]
- AcetOri_orf04704: cell division protein FtsI [K03587; EC 3.4.16.4]
- AcetOri_orf00330: D-alanyl-D-alanine carboxypeptidase [K07258; EC 3.4.16.4]
